Tnpo2
Organism: Rattus norvegicus (translated from human by orthology)
Identifier: D3ZER6

Regulation collected from pathway and interaction resources:
- Binding partners, no direction known: Nxf1 [HPRD, SPIKE; PMID 12384575, 16713569]; Pik3cd [HPRD, SPIKE; PMID 16169070]; Ran [HINT, HuRI; PMID 12384575, 35271311]